Non-alcoholic fatty liver disease - Trichosurus vulpecula (common brushtail)
KEGG pathway tvp04932
Organism: Trichosurus vulpecula (common brushtail) (Eukaryotes > Animals > Mammals > other Metatheria)
The steps and any description are KEGG's general ones. This genome's genes are matched to them by orthology.
Class: Human Diseases > Endocrine and metabolic disease

Non-alcoholic fatty liver disease (NAFLD) represents a spectrum ranging from simple steatosis to more severe steatohepatitis with hepatic inflammation and fibrosis, known as nonalcoholic steatohepatitis (NASH). NASH may further lead to cirrhosis and hepatocellular carcinoma (HCC). This map shows a stage-dependent progression of NAFLD. In the first stage of NAFLD, excess lipid accumulation has been demonstrated. The main cause is the induction of insulin resistance, which leads to a defect in insulin suppression of free fatty acids (FAAs) disposal. In addition, two transcription factors, SREBP-1c and PPAR-alpha, activate key enzymes of lipogenesis and increase the synthesis of FAAs in liver. In the second stage, as a consequence of the progression to NASH, the production of reactive oxygen species (ROS) is enhanced due to oxidation stress through mitochondrial beta-oxidation of fatty acids and endoplamic reticulum (ER) stress, leading to lipid peroxidation. The lipid peroxidation can further cause the production of cytokines (Fas ligand, TNF-alpha, IL-8 and TGF), promoting cell death, inflammation and fibrosis. The activation of JNK, which is induced by ER stress, TNF-alpha and FAAs, is also associated with NAFLD progression. Increased JNK promotes cytokine production and initiation of HCC.

## Interactions and regulation (reference wiring, genes placed by orthology)
Key: -> activation, -| inhibition, => induced expression, =| repressed expression, --- binding, -+- dissociation, ..> indirect effect, -/- lost interaction, ... state change.
TNF -> TNFRSF1A
TNFRSF1A -> NFKB1/RELA (indirect effect)
NFKB1/RELA => IL6
IL6 -> IL6R
IL6R => SOCS3 (indirect effect)
SOCS3 -| IRS1/IRS4/IRS2
IRS1/IRS4/IRS2 -> PIK3CD group (PIK3CD, PIK3CB, PIK3CA, PIK3R2, PIK3R1, 118848204 [PIK3R1_2_3])
PIK3CD group -> AKT2/AKT1/AKT3 (indirect effect)
AKT2/AKT1/AKT3 -| GSK3A/GSK3B (phosphorylation)
INS -> INSR
INSR -> IRS1/IRS4/IRS2
LEP -> LEPR
LEPR -> PRKAA2 group (PRKAA2, PRKAA1, PRKAB1, PRKAB2, PRKAG3, PRKAG2, PRKAG1) (indirect effect)
D-Glucose -> MLX/MLXIP/MLXIPL
MLX/MLXIP/MLXIPL => PKLR
NR1H3 --- RXRA
the complex of NR1H3 + RXRA => SREBF1
ADIPOQ -> ADIPOR1/ADIPOR2/118847594 [ADIPOR]
ADIPOQ -> PPARA (indirect effect)
ADIPOR1/ADIPOR2/118847594 [ADIPOR] -> PRKAA2 group (indirect effect)
PPARA --- RXRA
Fatty acid -> PPARA; RAC1/118857595 [RAC1]; TNF; ERN1; EIF2AK3 (indirect effect)
Fatty acid -> FASLG
TNF -> MAPK8/MAPK9/MAPK10 (indirect effect)
MAPK8/MAPK9/MAPK10 -> ITCH (phosphorylation)
ITCH -> CASP8 (indirect effect)
CASP8 -> BID
RAC1/118857595 [RAC1] -> MAP3K11
MAP3K11 -> MAPK8/MAPK9/MAPK10 (indirect effect)
MAPK8/MAPK9/MAPK10 -> FOS/JUN
EIF2AK3 phosphorylates EIF2S1
EIF2S1 -> ATF4
ATF4 -> DDIT3
DDIT3 -> BCL2L11
BCL2L11 -> BAX
ERN1 -> TRAF2; XBP1
XBP1 => CEBPA
TRAF2 -> MAP3K5; IKBKB
MAP3K5 -> MAPK8/MAPK9/MAPK10
IKBKB -> NFKB1/RELA
NFKB1/RELA => IL1A/IL1B; TNF
FASLG -> FAS
FAS -> CASP8 (indirect effect)

## Genes
SDHA (118846489): succinate dehydrogenase (ubiquinone) flavoprotein subunit [K00234; EC 1.3.5.1]
SDHB (118838936): succinate dehydrogenase (ubiquinone) iron-sulfur subunit [K00235; EC 1.3.5.1]
SDHC (118857134): succinate dehydrogenase (ubiquinone) cytochrome b560 subunit [K00236]
SDHD (118837806): succinate dehydrogenase (ubiquinone) membrane anchor subunit [K00237]
CYTB (803536): ubiquinol-cytochrome c reductase cytochrome b subunit [K00412]
118831202: ubiquinol-cytochrome c reductase core subunit 1 [K00414]
118834032: ubiquinol-cytochrome c reductase core subunit 2 [K00415]
118843545: cytochrome b-c1 complex subunit 8 [K00418]
118831410: ubiquinol-cytochrome c reductase subunit 9 [K00419]
PIK3CD (118835812): phosphatidylinositol-4,5-bisphosphate 3-kinase catalytic subunit alpha/beta/delta [K00922; EC 2.7.1.153]
PIK3CB (118838362): phosphatidylinositol-4,5-bisphosphate 3-kinase catalytic subunit alpha/beta/delta [K00922; EC 2.7.1.153]
PIK3CA (118845776): phosphatidylinositol-4,5-bisphosphate 3-kinase catalytic subunit alpha/beta/delta [K00922; EC 2.7.1.153]
BAX (118838441): apoptosis regulator BAX [K02159]
CASP3 (118853359): caspase 3 [K02187; EC 3.4.22.56]
118853360: caspase 3 [K02187; EC 3.4.22.56]
COX1 (803526): cytochrome c oxidase subunit 1 [K02256; EC 7.1.1.9]
COX3 (803530): cytochrome c oxidase subunit 3 [K02262]
118853668: cytochrome c oxidase subunit 4 isoform 1, mitochondrial-like [K02263]
118827856: cytochrome c oxidase subunit 6c [K02268]
118857788: uncharacterized protein LOC118857788 [K02270]
118839086: cytochrome c oxidase subunit 7C, mitochondrial [K02272]
NFKB1 (118853637): nuclear factor NF-kappa-B p105 subunit [K02580]
PIK3R2 (118829571): phosphoinositide-3-kinase regulatory subunit alpha/beta/delta [K02649]
118848204: phosphoinositide-3-kinase regulatory subunit alpha/beta/delta [K02649]
PIK3R1 (118852707): phosphoinositide-3-kinase regulatory subunit alpha/beta/delta [K02649]
GSK3B (118838833): glycogen synthase kinase 3 beta [K03083; EC 2.7.11.26]
TNF (118858032): tumor necrosis factor [K03156]
TNFRSF1A (118852167): tumor necrosis factor receptor superfamily member 1A [K03158]
TRAF2 (118844724): TNF receptor-associated factor 2 [K03173; EC 2.3.2.27]
EIF2S1 (118828147): translation initiation factor 2 subunit 1 [K03237]
NDUFS1 (118846101): NADH dehydrogenase (ubiquinone) Fe-S protein 1 [K03934; EC 7.1.1.2]
NDUFS2 (118858038): NADH dehydrogenase (ubiquinone) Fe-S protein 2 [K03935; EC 7.1.1.2]
NDUFS3 (118852895): NADH dehydrogenase (ubiquinone) Fe-S protein 3 [K03936; EC 7.1.1.2]
NDUFS4 (118851019): NADH dehydrogenase (ubiquinone) Fe-S protein 4 [K03937]
NDUFS5 (118835620): NADH dehydrogenase [ubiquinone] iron-sulfur protein 5 [K03938]
NDUFS7 (118833848): NADH dehydrogenase (ubiquinone) Fe-S protein 7 [K03940; EC 7.1.1.2]
NDUFS8 (118853694): NADH dehydrogenase (ubiquinone) Fe-S protein 8 [K03941; EC 7.1.1.2]
NDUFV1 (118855388): NADH dehydrogenase (ubiquinone) flavoprotein 1 [K03942; EC 7.1.1.2]
NDUFV2 (118845956): NADH dehydrogenase (ubiquinone) flavoprotein 2 [K03943; EC 7.1.1.2]
118857234: NADH dehydrogenase (ubiquinone) flavoprotein 2 [K03943; EC 7.1.1.2]
NDUFV3 (118838494): NADH dehydrogenase (ubiquinone) flavoprotein 3 [K03944]
NDUFA2 (118841644): NADH dehydrogenase (ubiquinone) 1 alpha subcomplex subunit 2 [K03946]
118850093: NADH dehydrogenase (ubiquinone) 1 alpha subcomplex subunit 2 [K03946]
118837312: NADH dehydrogenase (ubiquinone) 1 alpha subcomplex subunit 4 [K03948]
COXFA4L2 (118850551): NADH dehydrogenase (ubiquinone) 1 alpha subcomplex subunit 4 [K03948]
COXFA4 (118852070): NADH dehydrogenase (ubiquinone) 1 alpha subcomplex subunit 4 [K03948]
NDUFA5 (118850455): NADH dehydrogenase (ubiquinone) 1 alpha subcomplex subunit 5 [K03949]
118853602: NADH dehydrogenase (ubiquinone) 1 alpha subcomplex subunit 5 [K03949]
118830234: NADH dehydrogenase (ubiquinone) 1 alpha subcomplex subunit 6 [K03950]
NDUFA6 (118851553): NADH dehydrogenase (ubiquinone) 1 alpha subcomplex subunit 6 [K03950]
118856376: NADH dehydrogenase [ubiquinone] 1 alpha subcomplex subunit 7-like [K03951]
NDUFA8 (118840755): NADH dehydrogenase (ubiquinone) 1 alpha subcomplex subunit 8 [K03952]
NDUFA9 (118850342): NADH dehydrogenase (ubiquinone) 1 alpha subcomplex subunit 9 [K03953]
NDUFA10 (118858088): NADH dehydrogenase (ubiquinone) 1 alpha subcomplex subunit 10 [K03954]
NDUFAB1 (118830612): NADH dehydrogenase (ubiquinone) 1 alpha/beta subcomplex 1, acyl-carrier protein [K03955]
NDUFA11 (118828289): NADH dehydrogenase (ubiquinone) 1 alpha subcomplex subunit 11 [K03956]
118846359: NADH dehydrogenase [ubiquinone] 1 beta subcomplex subunit 1 [K03957]
NDUFB3 (118847765): NADH dehydrogenase (ubiquinone) 1 beta subcomplex subunit 3 [K03959]
NDUFB4 (118840062): NADH dehydrogenase (ubiquinone) 1 beta subcomplex subunit 4 [K03960]
118838773: NADH dehydrogenase [ubiquinone] 1 beta subcomplex subunit 5, mitochondrial-like [K03961]
NDUFB6 (118830668): NADH dehydrogenase (ubiquinone) 1 beta subcomplex subunit 6 [K03962]
NDUFB8 (118830342): NADH dehydrogenase (ubiquinone) 1 beta subcomplex subunit 8 [K03964]
118831775: NADH dehydrogenase (ubiquinone) 1 beta subcomplex subunit 8 [K03964]
NDUFB9 (118856026): NADH dehydrogenase (ubiquinone) 1 beta subcomplex subunit 9 [K03965]
NDUFB10 (118830588): NADH dehydrogenase (ubiquinone) 1 beta subcomplex subunit 10 [K03966]
NDUFC1 (118853986): NADH dehydrogenase (ubiquinone) 1 subunit C1 [K03967]
ATF4 (118852245): cyclic AMP-dependent transcription factor ATF-4 [K04374]
FOS (118829992): proto-oncogene protein c-fos [K04379]
IL1A (118842699): interleukin-1 alpha [K04383]
FASLG (118848364): tumor necrosis factor ligand superfamily member 6 [K04389]
FAS (118829236): tumor necrosis factor receptor superfamily member 6 isoform X1 [K04390]
RAC1 (118834000): Ras-related C3 botulinum toxin substrate 1 [K04392]
118857595: Ras-related C3 botulinum toxin substrate 1 [K04392]
CASP7 (118859088): caspase 7 [K04397; EC 3.4.22.60]
CASP8 (118848172): caspase 8 [K04398; EC 3.4.22.61]
MAP3K11 (118854274): mitogen-activated protein kinase kinase kinase 11 [K04419; EC 2.7.11.25]
MAP3K5 (118857010): mitogen-activated protein kinase kinase kinase 5 [K04426; EC 2.7.11.25]
MAPK8 (118828245): mitogen-activated protein kinase 8/9/10 (c-Jun N-terminal kinase) [K04440; EC 2.7.11.24]
MAPK9 (118844016): mitogen-activated protein kinase 8/9/10 (c-Jun N-terminal kinase) [K04440; EC 2.7.11.24]
MAPK10 (118852741): mitogen-activated protein kinase 8/9/10 (c-Jun N-terminal kinase) [K04440; EC 2.7.11.24]
MAPK11 (118851558): p38 MAP kinase [K04441; EC 2.7.11.24]
MAPK12 (118851839): p38 MAP kinase [K04441; EC 2.7.11.24]
MAPK14 (118856435): p38 MAP kinase [K04441; EC 2.7.11.24]
MAPK13 (118857305): p38 MAP kinase [K04441; EC 2.7.11.24]
JUN (118848940): transcription factor AP-1 [K04448]
DDIT3 (118850381): DNA damage-inducible transcript 3 [K04452]
AKT2 (118838525): RAC serine/threonine-protein kinase [K04456; EC 2.7.11.1]
AKT1 (118843286): RAC serine/threonine-protein kinase [K04456; EC 2.7.11.1]
AKT3 (118846414): RAC serine/threonine-protein kinase [K04456; EC 2.7.11.1]
IL1B (118844336): interleukin-1 beta [K04519]
INS (118852918): insulin [K04526]
INSR (118849075): insulin receptor [K04527; EC 2.7.10.1]
SOCS3 (118848893): suppressor of cytokine signaling 3 [K04696]
BID (118850136): BH3 interacting domain death agonist [K04726]
RELA (118853831): transcription factor p65 [K04735]
IL6R (118847654): interleukin-6 receptor subunit alpha [K05055]
LEPR (118846023): leptin receptor isoform X1 [K05062]
IL6 (118852003): interleukin-6 [K05405]
LEP (118849815): leptin [K05424]
ITCH (118841295): E3 ubiquitin-protein ligase Itchy [K05632; EC 2.3.2.26]
IRS4 (118833028): insulin receptor substrate 2 [K07187]
IRS2 (118845896): insulin receptor substrate 2 [K07187]
SREBF1 (118840658): sterol regulatory element-binding transcription factor 1 [K07197]
PRKAA2 (118846009): 5'-AMP-activated protein kinase, catalytic alpha subunit [K07198; EC 2.7.11.31]
PRKAA1 (118855261): 5'-AMP-activated protein kinase, catalytic alpha subunit [K07198; EC 2.7.11.31]
PRKAB1 (118834953): 5'-AMP-activated protein kinase, regulatory beta subunit [K07199]
PRKAB2 (118856278): 5'-AMP-activated protein kinase, regulatory beta subunit [K07199]
PRKAG3 (118847545): 5'-AMP-activated protein kinase, regulatory gamma subunit [K07200]
PRKAG2 (118849608): 5'-AMP-activated protein kinase, regulatory gamma subunit [K07200]
PRKAG1 (118851746): 5'-AMP-activated protein kinase, regulatory gamma subunit [K07200]
IKBKB (118843636): inhibitor of nuclear factor kappa-B kinase subunit beta [K07209; EC 2.7.11.10]
PPARA (118849994): peroxisome proliferator-activated receptor alpha [K07294]
ADIPOQ (118858352): adiponectin [K07296]
ADIPOR1 (118847422): adiponectin receptor [K07297]
118847594: adiponectin receptor [K07297]
ADIPOR2 (118849720): adiponectin receptor [K07297]
118829200: cytochrome P450 family 2 subfamily E1 [K07415; EC 1.14.14.-]
RXRA (118843724): retinoid X receptor alpha [K08524]
PPARG (118830830): peroxisome proliferator-activated receptor gamma [K08530]
NR1H3 (118853907): liver X receptor alpha [K08536]
GSK3A (118839066): glycogen synthase kinase 3 alpha [K08822; EC 2.7.11.26]
ERN1 (118847444): serine/threonine-protein kinase/endoribonuclease IRE1 [K08852; EC 2.7.11.1, 3.1.26.-]
EIF2AK3 (118844047): eukaryotic translation initiation factor 2-alpha kinase 3 [K08860; EC 2.7.11.1]
XBP1 (118831060): X box-binding protein 1 [K09027]
CEBPA (118844397): CCAAT/enhancer binding protein (C/EBP), alpha [K09055]
MLX (118847932): MAX-like protein X [K09113]
MLXIP (118853395): MAX-like protein X [K09113]
MLXIPL (118856025): MAX-like protein X [K09113]
118853673: interleukin 8 [K10030]
NDUFB11 (118837449): NADH dehydrogenase (ubiquinone) 1 beta subcomplex subunit 11 [K11351]
118847342: NADH dehydrogenase (ubiquinone) 1 beta subcomplex subunit 11 [K11351]
NDUFA12 (118850734): NADH dehydrogenase (ubiquinone) 1 alpha subcomplex subunit 12 [K11352]
NDUFA13 (118834081): NADH dehydrogenase (ubiquinone) 1 alpha subcomplex subunit 13 [K11353]
PKLR (118847675): pyruvate kinase isozymes R/L [K12406; EC 2.7.1.40]
TGFB1 (118838177): transforming growth factor beta-1 proprotein [K13375]
IRS1 (118845823): insulin receptor substrate 1 [K16172]
BCL2L11 (118843264): Bcl-2-like protein 11 [K16341]
